L-lysine biosynthesis via AAA pathway in Angiostrongylus cantonensis

Class: Amino-acid biosynthesis. Proteins placed by automatic annotation (unreviewed entries).

Sub-pathway: L-lysine from L-alpha-aminoadipate (fungal route)
Step 3 of 3: saccharopine dehydrogenase (NAD(+), L-lysine-forming) (EC 1.5.1.7). Genes: A0A0K0CY61
  L-saccharopine + NAD(+) + H2O = L-lysine + 2-oxoglutarate + NADH + H(+) [RHEA:12440]
